Ascorbate and aldarate metabolism in Cupriavidus metallidurans CH34
Subsystem of AGORA2 Cupriavidus metallidurans CH34, a genome-scale metabolic model of Cupriavidus metallidurans CH34, version 2.01. It holds 6 reactions and 4 genes.

1. galactarate dehydratase (GALCTD), EC 4.2.1.42
   D-Galactarate -> 5-Dehydro-4-deoxy-D-glucarate + H2O  (cytosol)
   Genes: RMET_RS24335

2. 5-Dehydro-4-deoxy-D-glucarate hydro-lyase (decarboxylating), irreversible (D4DGCDi)
   5-Dehydro-4-deoxy-D-glucarate + H+ -> 2,5-Dioxopentanoate + CO2 + H2O  (cytosol)
   Genes: RMET_RS24345

3. 5-dehydro-4-deoxyglucarate aldolase (GLCRAL), EC 4.1.2.20
   5-Dehydro-4-deoxy-D-glucarate -> 2-Hydroxy-3-oxopropanoate + Pyruvate  (cytosol)
   Genes: RMET_RS08215

4. 2-dehydro-3-deoxyglucarate aldolase (EC 4.1.2.20) (2DH3DGLCA)
   2-Hydroxy-3-oxopropanoate + Pyruvate <-> 2-Dehydro-3-deoxy-D-glucarate  (cytosol)
   Genes: RMET_RS08215

5. glucarate dehydratase (GLCRD), EC 4.2.1.40
   D-glucarate(2-) -> 5-Dehydro-4-deoxy-D-glucarate + H2O  (cytosol)
   Genes: RMET_RS04180

6. D-glucarate hydro-lyase (GLCRHL), EC 4.2.1.40
   D-glucarate(2-) -> 2-Dehydro-3-deoxy-D-glucarate + H2O  (cytosol)
   Genes: RMET_RS04180